GMP biosynthesis via salvage pathway in Gillisella taibaishanensis

Class: Purine metabolism. Proteins placed by automatic annotation (unreviewed entries).

Sub-pathway: GMP from guanine
Step 1 of 1: hypoxanthine phosphoribosyltransferase (EC 2.4.2.8); xanthine phosphoribosyltransferase (EC 2.4.2.22). Genes: gpt (BJF91_08760, A0A1Q9A1A4)
  GMP + diphosphate = guanine + 5-phospho-alpha-D-ribose 1-diphosphate [RHEA:25424]
  IMP + diphosphate = hypoxanthine + 5-phospho-alpha-D-ribose 1-diphosphate [RHEA:17973]
  XMP + diphosphate = xanthine + 5-phospho-alpha-D-ribose 1-diphosphate [RHEA:10800]
